Organism: Thermostaphylospora chromogena. Proteins placed by automatic annotation (unreviewed entries).

Member: glycine hydroxymethyltransferase (EC 2.1.2.1). Genes: glyA (SAMN04489764_2708, A0A1H1EZN7), glyA (SAMN04489764_4908, A0A1H1HXP6)
  (6R)-5,10-methylene-5,6,7,8-tetrahydrofolate + glycine + H2O = (6S)-5,6,7,8-tetrahydrofolate + L-serine [RHEA:15481]
Member: methylenetetrahydrofolate reductase (NADH) (EC 1.5.1.54); methylenetetrahydrofolate reductase [NAD(P)H] (EC 1.5.1.20). Genes: SAMN04489764_3432 (A0A1H1G806)
  (6S)-5-methyl-5,6,7,8-tetrahydrofolate + NAD(+) = (6R)-5,10-methylene-5,6,7,8-tetrahydrofolate + NADH + H(+) [RHEA:19821]
Member: methylenetetrahydrofolate dehydrogenase (NADP(+)) (EC 1.5.1.5); methenyltetrahydrofolate cyclohydrolase (EC 3.5.4.9). Genes: folD (SAMN04489764_2398, A0A1H1EB63)
  (6R)-5,10-methylene-5,6,7,8-tetrahydrofolate + NADP(+) = (6R)-5,10-methenyltetrahydrofolate + NADPH [RHEA:22812]
  (6R)-5,10-methenyltetrahydrofolate + H2O = (6R)-10-formyltetrahydrofolate + H(+) [RHEA:23700]

Pathway: tetrahydrofolate interconversion (one-carbon metabolism) in Thermostaphylospora chromogena.
